L-isoleucine biosynthesis in Sulfurihydrogenibium azorense Az-Fu1

Class: Amino-acid biosynthesis. Proteins placed by automatic annotation (unreviewed entries).

Sub-pathway: 2-oxobutanoate from pyruvate
Step 1 of 3: (R)-citramalate synthase (EC 2.3.3.21). Genes: SULAZ_1488 (C1DWG8)
  pyruvate + acetyl-CoA + H2O = (3R)-citramalate + CoA + H(+) [RHEA:19045]

Sub-pathway: L-isoleucine from 2-oxobutanoate
Step 1 of 4: acetolactate synthase (EC 2.2.1.6). Genes: ilvN (SULAZ_0083, C1DXG8), ilvB (SULAZ_0084, C1DXG9)
  2 pyruvate + H(+) = (2S)-2-acetolactate + CO2 [RHEA:25249]
Step 2 of 4: ketol-acid reductoisomerase (NADP(+)) (EC 1.1.1.86); ketol-acid reductoisomerase [NAD(P)(+)] (EC 1.1.1.383). Genes: ilvC (SULAZ_0081, C1DXG6)
  (2R)-2,3-dihydroxy-3-methylbutanoate + NADP(+) = (2S)-2-acetolactate + NADPH + H(+) [RHEA:22068]
  (2R,3R)-2,3-dihydroxy-3-methylpentanoate + NADP(+) = (S)-2-ethyl-2-hydroxy-3-oxobutanoate + NADPH + H(+) [RHEA:13493]
Step 3 of 4: dihydroxy-acid dehydratase (EC 4.2.1.9). Genes: ilvD (SULAZ_0898, C1DUT8)
  (2R)-2,3-dihydroxy-3-methylbutanoate = 3-methyl-2-oxobutanoate + H2O [RHEA:24809]
  (2R,3R)-2,3-dihydroxy-3-methylpentanoate = (S)-3-methyl-2-oxopentanoate + H2O [RHEA:27694]
Step 4 of 4: branched-chain-amino-acid transaminase (EC 2.6.1.42). Genes: ilvE (SULAZ_0763, C1DUG1)
  L-valine + 2-oxoglutarate = 3-methyl-2-oxobutanoate + L-glutamate [RHEA:24813]
  L-leucine + 2-oxoglutarate = 4-methyl-2-oxopentanoate + L-glutamate [RHEA:18321]
  L-isoleucine + 2-oxoglutarate = (S)-3-methyl-2-oxopentanoate + L-glutamate [RHEA:24801]
